L-histidine degradation into L-glutamate in Crossiella cryophila

Class: Amino-acid degradation. Proteins placed by automatic annotation (unreviewed entries).

Sub-pathway: N-formimidoyl-L-glutamate from L-histidine
Step 1 of 3: histidine ammonia-lyase (EC 4.3.1.3). Genes: HNR67_002011 (A0A7W7FSY9)
  L-histidine = trans-urocanate + NH4(+) [RHEA:21232]
Step 2 of 3: urocanate hydratase (EC 4.2.1.49). Genes: hutU (HNR67_002012, A0A7W7FUK7)
  4-imidazolone-5-propanoate = trans-urocanate + H2O [RHEA:13101]
Step 3 of 3: imidazolonepropionase (EC 3.5.2.7). Genes: hutI (HNR67_002016, A0A7W7C7F1)
  4-imidazolone-5-propanoate + H2O = N-formimidoyl-L-glutamate [RHEA:23660]
